Organism: Haemonchus contortus. Proteins placed by automatic annotation (unreviewed entries).

Other members. Genes: A0A7I4Y1I1

Pathway: tetrahydrobiopterin biosynthesis (cofactor biosynthesis) in Haemonchus contortus.
